Cobalamin transport and metabolism - Thermostichus vulcanus
KEGG pathway tvn04980
Organism: Thermostichus vulcanus (Prokaryotes > Bacteria > Cyanobacteriota > Thermostichus)
The steps and any description are KEGG's general ones. This genome's genes are matched to them by orthology.
Class: Organismal Systems > Digestive system

Interactions and regulation (reference wiring, genes placed by orthology)
- Key: -> activation, -| inhibition, => induced expression, =| repressed expression, --- binding, -+- dissociation, ..> indirect effect, -/- lost interaction, ... state change.
- NIES2134_110010 [MMAB] -> Cob(II)alamin (binding/association)

Genes
- NIES2134_110010: hypothetical protein [K00798; EC 2.5.1.17]
- metH (NIES2134_107220): 5-methyltetrahydrofolate--homocysteine methyltransferase [K00548; EC 2.1.1.13]
